Gluconeogenesis in Fluviicola chungangensis

Class: Carbohydrate biosynthesis. Proteins placed by automatic annotation (unreviewed entries).

Member: triose-phosphate isomerase (EC 5.3.1.1). Genes: tpiA (FO442_15165, A0A556MMT6)
  D-glyceraldehyde 3-phosphate = dihydroxyacetone phosphate [RHEA:18585]
Member: phosphoenolpyruvate carboxykinase (ATP) (EC 4.1.1.49). Genes: pckA (FO442_01755, A0A556N783)
  oxaloacetate + ATP = phosphoenolpyruvate + ADP + CO2 [RHEA:18617]
